# Mismatch repair - Strix uralensis (Ural owl)
KEGG pathway sura03430
Organism: Strix uralensis (Ural owl) (Eukaryotes > Animals > Birds > Strigiformes)
Derived from the reference map by orthology, which does not show that the pathway is active here.
Only part of this genome's gene assignments is listed here.
Class: Genetic Information Processing > Replication and repair

[Genes]
  POLD2 (141935694): DNA polymerase delta subunit 2 [K02328]
  POLD3 (141939910): DNA polymerase delta subunit 3 [K03504]
  PCNA (141935747): proliferating cell nuclear antigen [K04802]
  RPA1 (141952475): replication factor A1 [K07466]
  MLH1 (141939134): DNA mismatch repair protein MLH1 [K08734]
  MSH2 (141941357): DNA mismatch repair protein MSH2 [K08735]
  MSH3 (141938423): DNA mismatch repair protein MSH3 [K08736]
  MSH6 (141941360): DNA mismatch repair protein MSH6 [K08737]
  RPA3 (141941299): replication factor A3 [K10740]
  RFC1 (141942548): replication factor C subunit 1 [K10754]
  RFC4 (141947454): replication factor C subunit 2/4 [K10755]
  RFC2 (141952576): replication factor C subunit 2/4 [K10755]
  RFC3 (141939666): replication factor C subunit 3/5 [K10756]
  RFC5 (141951104): replication factor C subunit 3/5 [K10756]
  PMS2 (141950844): DNA mismatch repair protein PMS2 [K10858]
